Regulon: Sevir.5G359100 targets
Species: Setaria viridis
Database: PlantRegMap
Method: promoter scan with the factor's binding motif, no further support

Genes with the motif in their promoter (232):
Sevir.1G004300, Sevir.1G007300, Sevir.1G009400, Sevir.1G014500, Sevir.1G016500, Sevir.1G033100, Sevir.1G046600, Sevir.1G060800, Sevir.1G068400, Sevir.1G070700, Sevir.1G077400, Sevir.1G083100, Sevir.1G091000, Sevir.1G127300, Sevir.1G143400, Sevir.1G167700, Sevir.1G244000, Sevir.1G262000, Sevir.1G262100, Sevir.1G296800, Sevir.1G310200, Sevir.1G313600, Sevir.1G323100, Sevir.1G351400, Sevir.1G371100,
Sevir.2G034800, Sevir.2G045600, Sevir.2G060300, Sevir.2G070900, Sevir.2G084500, Sevir.2G087500, Sevir.2G089400, Sevir.2G106100, Sevir.2G120700, Sevir.2G136400, Sevir.2G142600, Sevir.2G146700, Sevir.2G150400, Sevir.2G182400, Sevir.2G183600, Sevir.2G196700, Sevir.2G216400, Sevir.2G218400, Sevir.2G252000, Sevir.2G272600, Sevir.2G320700, Sevir.2G323800, Sevir.2G343200, Sevir.2G349800, Sevir.2G360300,
Sevir.2G361800, Sevir.2G374400, Sevir.2G402300, Sevir.2G413400, Sevir.2G413800, Sevir.2G414600, Sevir.2G414900, Sevir.2G456100, Sevir.3G044900, Sevir.3G067000, Sevir.3G075900, Sevir.3G087300, Sevir.3G090100, Sevir.3G111100, Sevir.3G114400, Sevir.3G128700, Sevir.3G141400, Sevir.3G189500, Sevir.3G199900, Sevir.3G202000, Sevir.3G232900, Sevir.3G238000, Sevir.3G238300, Sevir.3G276000, Sevir.3G279400,
Sevir.3G284600, Sevir.3G300200, Sevir.3G323200, Sevir.3G324200, Sevir.3G326000, Sevir.3G331400, Sevir.3G333100, Sevir.3G338100, Sevir.3G341600, Sevir.3G370500, Sevir.3G372200, Sevir.3G386900, Sevir.3G387300, Sevir.3G387700, Sevir.3G400800, Sevir.3G403400, Sevir.3G412600, Sevir.3G419000, Sevir.4G004500, Sevir.4G018100, Sevir.4G019900, Sevir.4G030200, Sevir.4G053300, Sevir.4G057100, Sevir.4G076900,
Sevir.4G098000, Sevir.4G101500, Sevir.4G105100, Sevir.4G108000, Sevir.4G142100, Sevir.4G150100, Sevir.4G153600, Sevir.4G190000, Sevir.4G191300, Sevir.4G196600, Sevir.4G249200, Sevir.4G290900, Sevir.5G030200, Sevir.5G058400, Sevir.5G090500, Sevir.5G090600, Sevir.5G122000, Sevir.5G127700, Sevir.5G161300, Sevir.5G161700, Sevir.5G179500, Sevir.5G182400, Sevir.5G182800, Sevir.5G206100, Sevir.5G221500,
Sevir.5G241200, Sevir.5G259600, Sevir.5G280400, Sevir.5G280800, Sevir.5G298100, Sevir.5G305900, Sevir.5G314900, Sevir.5G331000, Sevir.5G343300, Sevir.5G376800, Sevir.5G405800, Sevir.5G426000, Sevir.5G442400, Sevir.5G442800, Sevir.5G449600, Sevir.6G013300, Sevir.6G024400, Sevir.6G038600, Sevir.6G039500, Sevir.6G056900, Sevir.6G057700, Sevir.6G110500, Sevir.6G113500, Sevir.6G121100, Sevir.6G124400,
Sevir.6G145500, Sevir.6G152800, Sevir.6G183700, Sevir.6G187800, Sevir.6G220600, Sevir.6G221200, Sevir.6G222000, Sevir.6G230900, Sevir.7G011700, Sevir.7G011800, Sevir.7G014600, Sevir.7G057800, Sevir.7G086700, Sevir.7G106500, Sevir.7G147500, Sevir.7G148700, Sevir.7G157300, Sevir.7G176600, Sevir.7G182300, Sevir.7G197800, Sevir.7G197900, Sevir.7G201600, Sevir.7G233400, Sevir.7G276400, Sevir.7G279900,
Sevir.7G282500, Sevir.7G290100, Sevir.7G297300, Sevir.7G308500, Sevir.7G329200, Sevir.8G004100, Sevir.8G019300, Sevir.8G020200, Sevir.8G029200, Sevir.8G056000, Sevir.8G138300, Sevir.8G141900, Sevir.8G160800, Sevir.8G185600, Sevir.8G238500, Sevir.8G244900, Sevir.8G254800, Sevir.8G257800, Sevir.9G012500, Sevir.9G057600, Sevir.9G057700, Sevir.9G070700, Sevir.9G079600, Sevir.9G085200, Sevir.9G115100,
Sevir.9G132700, Sevir.9G159300, Sevir.9G165600, Sevir.9G195400, Sevir.9G200900, Sevir.9G202800, Sevir.9G206900, Sevir.9G214800, Sevir.9G242900, Sevir.9G243600, Sevir.9G248300, Sevir.9G259000, Sevir.9G270600, Sevir.9G298300, Sevir.9G298400, Sevir.9G301200, Sevir.9G308400, Sevir.9G309800, Sevir.9G317300, Sevir.9G364100, Sevir.9G377200, Sevir.9G407900, Sevir.9G419700, Sevir.9G432800, Sevir.9G464400,
Sevir.9G476500, Sevir.9G501500, Sevir.9G505400, Sevir.9G546400, Sevir.9G555100, Sevir.9G578700, Sevir.J014700
